Organism: Eucalyptus grandis
Source: MapMan bin assignment (PLAZA 5.0)

Polypeptide (19):
Eucgr.H01293, Eucgr.H00330, Eucgr.F00161, Eucgr.L02141, Eucgr.H02236, Eucgr.H02234, Eucgr.H02232, Eucgr.H02233, Eucgr.H02243, Eucgr.H02229, Eucgr.H02240, Eucgr.I00782, Eucgr.F02277, Eucgr.H01291, Eucgr.H01292, Eucgr.H00332, Eucgr.H02235, LOC120287114, Eucgr.H02231

Receptor (3):
LOC104448059, LOC104449212, LOC104453019

MapMan bin: Phytohormone action > signalling peptides > NCRP (non-cysteine-rich-peptide) category > PIP/PIPL-peptide activity
Identifier: 11.10.1.1
Parent bin: Phytohormone action > signalling peptides > NCRP (non-cysteine-rich-peptide) category
Child terms with annotated genes: Phytohormone action > signalling peptides > NCRP (non-cysteine-rich-peptide) category > PIP/PIPL-peptide activity > PIP/PIPL-precursor polypeptide (19); Phytohormone action > signalling peptides > NCRP (non-cysteine-rich-peptide) category > PIP/PIPL-peptide activity > PIP/PIPL peptide receptor (RLK7) (3)
